GDP-alpha-D-mannose biosynthesis in Corchorus capsularis

Class: Nucleotide-sugar biosynthesis. Proteins placed by automatic annotation (unreviewed entries).

Sub-pathway: alpha-D-mannose 1-phosphate from D-fructose 6-phosphate
Step 1 of 2: mannose-6-phosphate isomerase (EC 5.3.1.8). Genes: CCACVL1_13116 (A0A1R3IC92)
  D-mannose 6-phosphate = D-fructose 6-phosphate [RHEA:12356]
Step 2 of 2: phosphomannomutase (EC 5.4.2.8). Genes: CCACVL1_14171 (A0A1R3I835)
  alpha-D-mannose 1-phosphate = D-mannose 6-phosphate [RHEA:11140]

Not placed at a step:
Other members. Genes: CCACVL1_25084 (A0A1R3GLW5), CCACVL1_21171 (A0A1R3H7T9)
